S-adenosyl-L-methionine biosynthesis in Mucor saturninus

Class: Amino-acid biosynthesis. Proteins placed by automatic annotation (unreviewed entries).

Sub-pathway: S-adenosyl-L-methionine from L-methionine
Step 1 of 1: methionine adenosyltransferase (EC 2.5.1.6). Genes: INT47_003379 (A0A8H7RFD0)
  L-methionine + ATP + H2O = S-adenosyl-L-methionine + phosphate + diphosphate [RHEA:21080]

Not placed at a step:
Other members. Genes: INT47_000136 (A0A8H7RJW5)
